External stimuli response > pathogen > pattern-triggered immunity (PTI) network > fungal elicitor response > CERK1-LYK5 chitin receptor complex > component LYK5
Fragaria vesca, MapMan bin assignment (PLAZA 5.0)

Identifier: 26.9.1.2.1.1
Parent bin: External stimuli response > pathogen > pattern-triggered immunity (PTI) network > fungal elicitor response > CERK1-LYK5 chitin receptor complex

Genes assigned to this bin (1):
- FvH4_6g53170
